Cricetulus griseus_GCF_000223135.1.seed (wupeng1998/PEAR): Histidine metabolism
Organism: Cricetulus griseus
14 reactions and 24 genes.
The model file names no subsystems; reactions are grouped by the subsystem or pathway that their identifiers have in BiGG, VMH, KEGG or MetaCyc, so a group may be only a fragment of its pathway.

reaction | equation | compartment | EC | gene rule | PMID
4-imidazolone-5-propanoate amidohydrolase | H2O + H+ + 4-Imidazolone-5-propanoate → N-Formimino-L-glutamate | cytosol | 3.5.2.7 | XP_003501466.3 | -
5-Formiminotetrahydrofolate:L-glutamate N-formiminotransferase | L-Glutamate + 5-Formiminotetrahydrofolate ⇌ Tetrahydrofolate + N-Formimino-L-glutamate | cytosol | 2.1.2.5 | XP_007639510.1 or XP_007639510.1 | -
Imidazole acetaldehyde:NAD+ oxidoreductase | H2O + NAD + Imidazole acetaldehyde → NADH + 2 H+ + 4-Imidazoleacetate | cytosol | 1.2.1.3 | XP_035310174.1 or XP_035309055.1 or XP_007647401.1 or XP_035316708.1 or XP_035316706.1 or XP_007649297.1 or XP_003514568.1 or XP_007625900.2 or XP_003508627.1 or XP_016834489.1 or XP_003499449.1 or XP_007649296.2 or XP_035296685.1 or XP_003509966.1 or XP_035314292.1 or XP_035314323.1 or XP_007647472.1 or XP_035296700.1 or XP_035316327.1 or XP_016835186.1 | -
4,5-Dihydro-4-oxo-5-imidazolepropanoate hydro-lyase | H+ + 4-Imidazolone-5-propanoate ⇌ H2O + Urocanate | cytosol | 4.2.1.49 | XP_003495206.1 | -
1-(5-phospho-D-ribosyl)-ATP:diphosphate phospho-alpha-D-ribosyl-transferase | ATP + PRPP → Phosphoribosyl-ATP + PPi + H+ | cytosol | 2.4.2.17 | - | -
Phosphoribosyl-ATP pyrophosphohydrolase | H2O + Phosphoribosyl-ATP → PPi + 2 H+ + Phosphoribosyl-AMP | cytosol | 3.6.1.31 | - | -
1-(5-phospho-D-ribosyl)-AMP 1,6-hydrolase | Phosphoribosyl-AMP + H2O → phosphoribosylformiminoaicar-phosphate | cytosol | 3.5.4.19 | - | -
N-(5'-Phospho-D-ribosylformimino)-5-amino-1- (5''-phospho-D-ribosyl)-4-imidazolecarboxamide ketol-isomerase | H+ + phosphoribosylformiminoaicar-phosphate → phosphoribulosylformimino-AICAR-phosphate | cytosol | 5.3.1.16 | - | -
D-erythro-1-(Imidazol-4-yl)glycerol 3-phosphate hydro-lyase | D-erythro-imidazol-glycerol-phosphate → H2O + imidazole acetol-phosphate | cytosol | 4.2.1.19 | - | -
5-Amino-2-oxopentanoate:2-oxoglutarate aminotransferase | imidazole acetol-phosphate + L-Glutamate → L-histidinol-phosphate + 2-Oxoglutarate | cytosol | 2.6.1.9 | - | -
L-Histidinol-phosphate phosphohydrolase | H2O + L-histidinol-phosphate → L-Histidinol + Phosphate | cytosol | 3.1.3.15 | - | -
L-Histidinol:NAD+ oxidoreductase | NAD + L-Histidinol → L-Histidinal + NADH + H+ | cytosol | 1.1.1.23 | - | -
L-Histidinal:NAD+ oxidoreductase | H2O + NAD + L-Histidinal → NADH + 2 H+ + L-Histidine | cytosol | 1.1.1.23 | - | -
L-histidine ammonia-lyase (urocanate-forming) | L-Histidine → NH3 + Urocanate | cytosol | 4.3.1.3 | XP_003501465.1 | -